C4 acid pathway in Haematococcus lacustris

Class: Photosynthesis. Proteins placed by automatic annotation (unreviewed entries).

Other members. Genes: HaLaN_04431 (A0A699YGJ6), HaLaN_04978 (A0A699Z2Z9)
